One subsystem of EMBL GEMs Carnobacterium jeotgali MS3, a genome-scale metabolic model of Carnobacterium jeotgali MS3: 10 reactions and 9 genes.
The model file names no subsystems; reactions are grouped by the subsystem or pathway that their identifiers have in BiGG, VMH, KEGG or MetaCyc, so a group may be only a fragment of its pathway.

- 2-Dehydro-3-deoxy-D-gluconate 6-phosphate → Glyceraldehyde 3-phosphate + Pyruvate in the cytosol. 2-dehydro-3-deoxy-phosphogluconate aldolase (EC 4.1.2.55), encoded by WP_007722964.1.
- Alpha-D-Ribose 5-phosphate + D-Xylulose 5-phosphate ⇌ Glyceraldehyde 3-phosphate + Sedoheptulose 7-phosphate in the cytosol. Transketolase (EC 2.2.1.1), encoded by WP_007724426.1.
- D-Erythrose 4-phosphate + D-Xylulose 5-phosphate ⇌ D-Fructose 6-phosphate + Glyceraldehyde 3-phosphate in the cytosol. Transketolase (EC 2.2.1.1), encoded by WP_007724426.1.
- ATP + Sedoheptulose 7-phosphate → ADP + H+ + Sedoheptulose 1,7-bisphosphate in the cytosol. Phosphofructokinase (s7p) (EC 2.7.1.11), no gene assigned.
- Sedoheptulose 1,7-bisphosphate ⇌ Dihydroxyacetone phosphate + D-Erythrose 4-phosphate in the cytosol. Sedoheptulose 1,7-bisphosphate D-glyceraldehyde-3-phosphate-lyase (EC 4.1.2.13), encoded by WP_007722933.1.
- D-Glucose 6-phosphate + NADP+ ⇌ 6-phospho-D-glucono-1,5-lactone + H+ + NADPH in the cytosol. Glucose 6-phosphate dehydrogenase (EC 1.1.1.49), encoded by WP_029276452.1.
- 6-phospho-D-glucono-1,5-lactone + H2O → 6-Phospho-D-gluconate + H+ in the cytosol. 6-phosphogluconolactonase (EC 3.1.1.31), encoded by WP_029276506.1.
- 6-Phospho-D-gluconate + NADP+ → CO2 + NADPH + D-Ribulose 5-phosphate in the cytosol. Phosphogluconate dehydrogenase (EC 1.1.1.44), encoded by WP_007722238.1 or WP_029276609.1.
- D-Ribulose 5-phosphate ⇌ D-Xylulose 5-phosphate in the cytosol. Ribulose 5-phosphate 3-epimerase (EC 5.1.3.1), encoded by WP_029277928.1.
- D-Glucose 6-phosphate ⇌ Beta D glucose 6 phosphate in the cytosol. Glucose 6 phosphate isomerase (EC 5.3.1.9), encoded by WP_029278146.1.

Subsystem: Pentose phosphate pathway